Pathway: Valine, leucine and isoleucine biosynthesis - Patiria miniata (bat star)
KEGG pathway pmin00290
Organism: Patiria miniata (bat star) (Eukaryotes > Animals > other Deuterostomes > Echinoderms)
Derived from the reference map by orthology, which does not show that the pathway is active here.
Only part of this genome's gene assignments is listed here.
Class: Metabolism > Amino acid metabolism

## Reactions
- L-Threonine => 2-Oxobutanoate. L-Threonine <=> 2-Oxobutanoate + Ammonia (R00996, EC 4.3.1.19). Catalysed by threonine dehydratase: 119738850.
